superpathway of thiamin diphosphate biosynthesis II

Organism: Streptococcus pneumoniae TIGR4
Source: SPNE170187Cyc 17.0 (computationally predicted pathway/genome database)

Identifier: PWY-6895
Synonyms: superpathway of thiamin diphosphate biosynthesis (Bacillus); superpathway of vitamin B1 biosynthesis (Bacillus)
Pathway class: Thiamin Biosynthesis
Sub-pathways: thiamin diphosphate biosynthesis I (E. coli); thiamin diphosphate biosynthesis II (Bacillus); 4-amino-2-methyl-5-diphosphomethylpyrimidine biosynthesis
Linked pathways: L-tyrosine -> tyrosine biosynthesis I; 5-amino-1-(5-phospho-D-ribosyl)imidazole -> 5-Aminoimidazole Ribonucleotide Biosynthesis
Evidence: computational

Steps:
[4-amino-2-methyl-5-diphosphomethylpyrimidine biosynthesis]
1. 5-amino-1-(5-phospho-D-ribosyl)imidazole + S-adenosyl-L-methionine => 4-amino-2-methyl-5-phosphomethylpyrimidine + 5'-deoxyadenosine + L-methionine + formate + carbon monoxide + 3 H+ (EC 4.1.99.17; PYRIMSYN1-RXN)
   no enzyme is linked to this step in the database
2. 4-amino-2-methyl-5-phosphomethylpyrimidine + ATP => 4-amino-2-methyl-5-diphosphomethylpyrimidine + ADP (EC 2.7.4.7; PYRIMSYN3-RXN)
   enzyme: phosphomethylpyrimidine kinase, encoded by SP_1598; located in unknown space
   enzyme: phosphomethylpyrimidine kinase, encoded by SP_0726; located in cytoplasm
[thiamin diphosphate biosynthesis II (Bacillus)]
3. 2-(2-carboxy-4-methylthiazol-5-yl)ethyl phosphate + 4-amino-2-methyl-5-diphosphomethylpyrimidine + 2 H+ => thiamin phosphate + CO2 + diphosphate (EC 2.5.1.3; RXN-12610)
   enzyme: thiamine-phosphate pyrophosphorylase, encoded by thiE (SP_0725), SP_0718; located in cytoplasm
4. thiamin phosphate + ATP => thiamin diphosphate + ADP (EC 2.7.4.16; THI-P-KIN-RXN)
   no enzyme is linked to this step in the database
[thiamin diphosphate biosynthesis I (E. coli)]
5. 2-[(2R,5Z)-(2-carboxy-4-methylthiazol-5(2H)-ylidene]ethyl phosphate + 4-amino-2-methyl-5-diphosphomethylpyrimidine + 2 H+ => thiamin phosphate + CO2 + diphosphate (EC 2.5.1.3; RXN-12611)
   enzyme: thiamine-phosphate pyrophosphorylase, encoded by thiE (SP_0725), SP_0718; located in cytoplasm

Genes (4): SP_1598, SP_0726, thiE, SP_0718
